L-cysteine biosynthesis in Aliidiomarina minuta

Class: Amino-acid biosynthesis. Proteins placed by automatic annotation (unreviewed entries).

Sub-pathway: L-cysteine from L-serine
Step 2 of 2: cysteine synthase (EC 2.5.1.47). Genes: cysK (CWE09_13295, A0A432W147), cysK (CWE09_09680, A0A432W9W3)
  O-acetyl-L-serine + hydrogen sulfide = L-cysteine + acetate [RHEA:14829]
